Organism: Ferribacterium limneticum 77, genome GCF_020510565.1 (Betaproteobacteria); 40 of 67 orthologous groups of one pathway present.

- DusA, tRNA-dihydrouridine synthase (COG0042; EC 1.3.1.91): KI610_RS15275 (WP_226495819.1, 319 aa), KI610_RS17490 (WP_226496223.1, 338 aa)
  (1) 5,6-dihydrouridine(20) in tRNA + NADP(+) = uridine(20) in tRNA + NADPH + H(+). (2) 5,6-dihydrouridine(20) in tRNA + NAD(+) = uridine(20) in tRNA + NADH + H(+)
- MiaA, tRNA A37 N6-isopentenylltransferase MiaA (COG0324; EC 2.5.1.75): KI610_RS07145 (WP_226497967.1, 314 aa)
  adenosine(37) in tRNA + dimethylallyl diphosphate = N(6)-dimethylallyladenosine(37) in tRNA + diphosphate
- MiaB, tRNA A37 methylthiotransferase MiaB (COG0621; EC 2.8.4.3): KI610_RS02755 (WP_226497168.1, 445 aa), KI610_RS09670 (WP_226498434.1, 443 aa)
  N(6)-dimethylallyladenosine(37) in tRNA + (sulfur carrier)-SH + AH2 + 2 S-adenosyl-L-methionine = 2-methylsulfanyl-N(6)-dimethylallyladenosine(37) in tRNA + (sulfur carrier)-H + 5'-deoxyadenosine + L-methionine + A + S-adenosyl-L-homocysteine + 2 H(+)
- TsaB, tRNA A37 threonylcarbamoyladenosine modification protein TsaB (COG1214): KI610_RS11435 (WP_226495098.1, 229 aa)
- TsaC, tRNA A37 threonylcarbamoyladenosine synthetase subunit TsaC/SUA5/YrdC (COG0009; EC 2.7.7.87): KI610_RS02195 (WP_226497064.1, 328 aa), KI610_RS10540 (WP_226494936.1, 208 aa)
  L-threonine + hydrogencarbonate + ATP = L-threonylcarbamoyladenylate + diphosphate + H2O
- TsaD, tRNA A37 threonylcarbamoyltransferase TsaD (COG0533; EC 2.3.1.234): KI610_RS17190 (WP_226496167.1, 340 aa)
  L-threonylcarbamoyladenylate + adenosine(37) in tRNA = N(6)-L-threonylcarbamoyladenosine(37) in tRNA + AMP + H(+)
- TsaE, tRNA A37 threonylcarbamoyladenosine biosynthesis protein TsaE (COG0802): KI610_RS07815 (WP_264179236.1, 148 aa)
- TcdA, tRNA A37 threonylcarbamoyladenosine dehydratase (COG1179): KI610_RS05700 (WP_226497695.1, 255 aa), KI610_RS10880 (WP_226494996.1, 288 aa)
- TrmB, tRNA G46 N7-methylase TrmB (COG0220; EC 2.1.1.33): KI610_RS15270 (WP_226495818.1, 226 aa), KI610_RS18220 (WP_226496357.1, 243 aa)
  guanosine(46) in tRNA + S-adenosyl-L-methionine = N(7)-methylguanosine(46) in tRNA + S-adenosyl-L-homocysteine
- TrmD, tRNA G37 N-methylase TrmD (COG0336; EC 2.1.1.228): KI610_RS07755 (WP_226498077.1, 254 aa)
  guanosine(37) in tRNA + S-adenosyl-L-methionine = N(1)-methylguanosine(37) in tRNA + S-adenosyl-L-homocysteine + H(+)
- MnmA, tRNA U34 2-thiouridine synthase MnmA/TrmU, contains the PP-loop ATPase domain (COG0482; EC 2.8.1.13): KI610_RS06575 (WP_226497860.1, 365 aa)
  S-sulfanyl-L-cysteinyl-[protein] + uridine(34) in tRNA + AH2 + ATP = 2-thiouridine(34) in tRNA + L-cysteinyl-[protein] + A + AMP + diphosphate + H(+)
- MnmC, tRNA U34 5-methylaminomethyl-2-thiouridine-forming methyltransferase MnmC (COG4121; EC 2.1.1.61): KI610_RS15025 (WP_226495772.1, 644 aa)
  5-aminomethyl-2-thiouridine(34) in tRNA + S-adenosyl-L-methionine = 5-methylaminomethyl-2-thiouridine(34) in tRNA + S-adenosyl-L-homocysteine + H(+)
- MnmE, tRNA U34 5-carboxymethylaminomethyl modifying GTPase MnmE/TrmE (COG0486): KI610_RS19975 (WP_226498589.1, 448 aa)
- MnmG, tRNA U34 5-carboxymethylaminomethyl modifying enzyme MnmG/GidA (COG0445): KI610_RS19465 (WP_226496587.1, 643 aa)
- PcnB, tRNA nucleotidyltransferase/poly(A) polymerase (COG0617; EC 2.7.7.72): KI610_RS07085 (WP_226497955.1, 447 aa), KI610_RS07415 (WP_226498017.1, 286 aa), KI610_RS19635 (WP_226496619.1, 411 aa)
  a tRNA precursor + 2 CTP + ATP = a tRNA with a 3' CCA end + 3 diphosphate
- QueA, S-adenosylmethionine:tRNA-ribosyltransferase-isomerase (queuine synthetase) (COG0809; EC 2.4.99.17): KI610_RS06640 (WP_226497873.1, 357 aa)
  7-aminomethyl-7-carbaguanosine(34) in tRNA + S-adenosyl-L-methionine = epoxyqueuosine(34) in tRNA + adenine + L-methionine + 2 H(+)
- QueC, 7-cyano-7-deazaguanine synthase (queuosine biosynthesis) (COG0603; EC 6.3.4.20): KI610_RS19195 (WP_226496537.1, 225 aa)
  7-carboxy-7-carbaguanine + NH4(+) + 2 ATP = 7-cyano-7-carbaguanine + 2 AMP + 2 diphosphate + 2 H(+)
- QueD, 6-pyruvoyl-tetrahydropterin synthase (COG0720; EC 4.1.2.50): KI610_RS04570 (WP_226497490.1, 150 aa)
  7,8-dihydroneopterin 3'-triphosphate + H2O = 6-carboxy-5,6,7,8-tetrahydropterin + triphosphate + acetaldehyde + 2 H(+)
- QueE, 7-carboxy-7-deazaguanine synthase NrdG/QueE (COG0602; EC:4.3.99.3): KI610_RS19210 (WP_226496540.1, 212 aa)
  6-carboxy-5,6,7,8-tetrahydropterin + H(+) = 7-carboxy-7-carbaguanine + NH4(+)
- QueFC, NADPH-dependent 7-cyano-7-deazaguanine reductase QueF, C-terminal domain (COG0780; EC 1.7.1.13): KI610_RS11090 (WP_226495035.1, 283 aa)
  7-aminomethyl-7-carbaguanine + 2 NADP(+) = 7-cyano-7-carbaguanine + 2 NADPH + 3 H(+)
- QueG, Epoxyqueuosine reductase QueG (queuosine biosynthesis) (COG1600; EC 1.17.99.6): KI610_RS02050 (WP_226497040.1, 233 aa), KI610_RS07810 (WP_226498088.1, 348 aa)
  epoxyqueuosine(34) in tRNA + AH2 = queuosine(34) in tRNA + A + H2O
- Gcd14, tRNA A58 N-methylase Trm61 (COG2519; EC 2.1.1.220): KI610_RS15755 (WP_226495903.1, 248 aa)
  adenosine(58) in tRNA + S-adenosyl-L-methionine = N(1)-methyladenosine(58) in tRNA + S-adenosyl-L-homocysteine + H(+)
- SelU, tRNA 2-selenouridine synthase SelU, contains rhodanese domain (COG2603; EC 2.5.1.-): KI610_RS10000 (WP_226494840.1, 353 aa)
- SpoU, tRNA G18 (ribose-2'-O)-methylase SpoU (COG0566; EC 2.1.1.34): KI610_RS08295 (WP_226498170.1, 243 aa), KI610_RS12645 (WP_226495321.1, 256 aa)
  guanosine(18) in tRNA + S-adenosyl-L-methionine = 2'-O-methylguanosine(18) in tRNA + S-adenosyl-L-homocysteine + H(+)
- TadA, tRNA(Arg) A34 adenosine deaminase TadA (COG0590; EC 3.5.4.33): KI610_RS11200 (WP_226495056.1, 160 aa), KI610_RS12775 (WP_226495346.1, 157 aa)
  adenosine(34) in tRNA + H2O + H(+) = inosine(34) in tRNA + NH4(+)
- RluF, tRNA(Tyr)-35 pseudouridylate synthase RluF (COG1187): KI610_RS00070 (WP_226496698.1, 235 aa), KI610_RS03220 (WP_226497252.1, 349 aa), KI610_RS06815 (WP_226497904.1, 191 aa), KI610_RS10570 (WP_226494941.1, 341 aa)
- Tgt, Queuine/archaeosine tRNA-ribosyltransferase (COG0343; EC 2.4.2.29): KI610_RS06635 (WP_226497872.1, 369 aa)
  7-aminomethyl-7-carbaguanine + guanosine(34) in tRNA = 7-aminomethyl-7-carbaguanosine(34) in tRNA + guanine
- TilS, tRNA(Ile)-lysidine synthase TilS/MesJ or tRNA-C32 2-thiocytidine synthase TtcA (COG0037; EC 6.3.4.19;EC 2.8.1.-): KI610_RS04450 (WP_226497468.1, 322 aa), KI610_RS19675 (WP_226496627.1, 287 aa)
  cytidine(34) in tRNA(Ile2) + L-lysine + ATP = lysidine(34) in tRNA(Ile2) + AMP + diphosphate + H(+)
- Trm4, tRNA-C34 or C48 C5-methylase Trm4/Trm9 (COG0144; EC:2.1.1.229;EC 2.1.1.-): KI610_RS00130 (WP_226496710.1, 419 aa), KI610_RS07235 (WP_226497984.1, 420 aa)
  5-(carboxymethyl)uridine(34) in tRNA + S-adenosyl-L-methionine = 5-(2-methoxy-2-oxoethyl)uridine(34) in tRNA + S-adenosyl-L-homocysteine
- Trm7, tRNA-C32/G34 (ribose-2'-O)-methylase Trm7 (COG0293; EC 2.1.1.205): KI610_RS04940 (WP_226497560.1, 205 aa)
  cytidine(32)/guanosine(34) in tRNA + 2 S-adenosyl-L-methionine = 2'-O-methylcytidine(32)/2'-O-methylguanosine(34) in tRNA + 2 S-adenosyl-L-homocysteine + 2 H(+)
- TrmA, tRNA/tmRNA/rRNA uracil-C5-methylase, TrmA/RlmC/RlmD family (COG2265; EC 2.1.1.35;EC 2.1.1.189;EC 2.1.1.190): KI610_RS04480 (WP_226497474.1, 432 aa), KI610_RS12405 (WP_226495278.1, 362 aa)
  uridine(54) in tRNA + S-adenosyl-L-methionine = 5-methyluridine(54) in tRNA + S-adenosyl-L-homocysteine + H(+); uridine(747) in 23S rRNA + S-adenosyl-L-methionine = 5-methyluridine(747) in 23S rRNA + S-adenosyl-L-homocysteine + H(+); uridine(1939) in 23S rRNA + S-adenosyl-L-methionine = 5-methyluridine(1939) in 23S rRNA + S-adenosyl-L-homocysteine + H(+)
- TrmJ, tRNA-C32,U32 (ribose-2'-O)-methylase TrmJ or a related methyltransferase (COG0565; EC 2.1.1.200): KI610_RS14145 (WP_226495606.1, 253 aa)
  (1) cytidine(32) in tRNA + S-adenosyl-L-methionine = 2'-O-methylcytidine(32) in tRNA + S-adenosyl-L-homocysteine + H(+). (2) uridine(32) in tRNA + S-adenosyl-L-methionine = 2'-O-methyluridine(32) in tRNA + S-adenosyl-L-homocysteine + H(+)
- CmoB, tRNA-U34 carboxymethyltransferase CmoB (COG0500; EC 2.5.1.-): KI610_RS00190 (WP_226496722.1, 216 aa), KI610_RS01425 (WP_226496949.1, 249 aa), KI610_RS09830 (WP_226498465.1, 340 aa)
- CmoM, tRNA-U34 5-carboxymethoxyuridine methylase CmoM (COG2227; EC:2.1.1.-): KI610_RS06905 (WP_226497922.1, 257 aa), KI610_RS06910 (WP_226497923.1, 247 aa), KI610_RS07300 (WP_226497996.1, 701 aa), KI610_RS09995 (WP_226494839.1, 179 aa), KI610_RS10960 (WP_226495012.1, 208 aa), KI610_RS16105 (WP_226495968.1, 234 aa)
- TapT, tRNA-U47 aminocarboxypropyltransferase TapT (COG1187; EC:2.5.1.25): KI610_RS00070 (WP_226496698.1, 235 aa), KI610_RS03220 (WP_226497252.1, 349 aa), KI610_RS06815 (WP_226497904.1, 191 aa), KI610_RS10570 (WP_226494941.1, 341 aa)
  a uridine in tRNA + S-adenosyl-L-methionine = a 3-[(3S)-3-amino-3-carboxypropyl]uridine in tRNA + S-methyl-5'-thioadenosine + H(+)
- TrmL, tRNA(Leu) C34 or U34 (ribose-2'-O)-methylase TrmL, contains SPOUT domain (COG0219; EC 2.1.1.207): KI610_RS07470 (WP_226498027.1, 163 aa), KI610_RS16750 (WP_226496084.1, 154 aa)
  (1) cytidine(34) in tRNA + S-adenosyl-L-methionine = 2'-O-methylcytidine(34) in tRNA + S-adenosyl-L-homocysteine + H(+). (2) 5-carboxymethylaminomethyluridine(34) in tRNA(Leu) + S-adenosyl-L-methionine = 5-carboxymethylaminomethyl-2'-O-methyluridine(34) in tRNA(Leu) + S-adenosyl-L-homocysteine + H(+)
- Trm14, tRNA-G6 N2-methylase Trm14 (COG0116; EC 2.1.1.256): KI610_RS01535 (WP_226496969.1, 380 aa)
  guanosine(6) in tRNA + S-adenosyl-L-methionine = N(2)-methylguanosine(6) in tRNA + S-adenosyl-L-homocysteine + H(+)
- TruA, tRNA-U38,U39,U40 pseudouridine synthase TruA (COG0101; EC 5.4.99.12): KI610_RS04640 (WP_226497503.1, 262 aa)
  uridine(38/39/40) in tRNA = pseudouridine(38/39/40) in tRNA
- TruB, tRNA-U55 pseudouridine synthase TruB (COG0130; EC 5.4.99.25): KI610_RS10595 (WP_226494946.1, 299 aa)
  uridine(55) in tRNA = pseudouridine(55) in tRNA
- Tyw1, Wyosine [tRNA(Phe)-imidazoG37] synthetase (COG0731; EC 4.1.3.44): KI610_RS04575 (WP_226497491.1, 278 aa)
  N(1)-methylguanosine(37) in tRNA(Phe) + pyruvate + S-adenosyl-L-methionine = 4-demethylwyosine(37) in tRNA(Phe) + 5'-deoxyadenosine + L-methionine + CO2 + H2O
Not found in this genome: MiaE (COG4445), Bud32 (COG3642), Pcc1 (COG2892), Trm11 (COG1041), CCA1 (COG1746), Cgi121 (COG1617), Pus10 (COG1258), SEN2 (COG1676), Tan1 (COG1818), Thg1 (COG4021), TiaS (COG1571), TmcA (COG1444), TmcAL (COG1323), Trl1 (COG5324), Trm5 (COG2520), TrmFO (COG1206), Dcm (COG0270), TrmK (COG2384), TrmN6 (COG4123), TrmO (COG1720), TrmR (COG4122), TrmY (COG1901), Trm1 (COG1867), Trm10 (COG2419), TruD (COG0585), Tyw3 (COG1590),  (COG2117)

Pathway or system: tRNA modification.
